Pathway: O-Antigen repeat unit biosynthesis - Salinivibrio costicola
KEGG pathway scot00542
Organism: Salinivibrio costicola (Prokaryotes > Bacteria > other Gammaproteobacteria > Salinivibrio)
Derived from the reference map by orthology, which does not show that the pathway is active here.
Class: Metabolism > Glycan biosynthesis and metabolism

O-antigen is a repetitive glycan polymer synthesized as the most variable part in the lipopolysaccharide (LPS) biosynthesis (map00541). Structural diversity of O-antigen repeat units results from genetic diversity as summarized here for completely sequenced Escherichia coli genomes, many of which are for pathogenic strains.

Genes
* wecA (HBA18_08955): UDP-N-acetylglucosamine--undecaprenyl-phosphate N-acetylglucosaminephosphotransferase [K02851; EC 2.7.8.33, 2.7.8.35]
